Glycerophospholipid metabolism in Sphaerotilus montanus

Class: Membrane lipid metabolism. Proteins placed by automatic annotation (unreviewed entries).

Member: glycerol-3-phosphate dehydrogenase [NAD(P)(+)] (EC 1.1.1.94); glycerol-3-phosphate dehydrogenase (NAD(+)) (EC 1.1.1.8). Genes: gpsA (BDD16_002204, A0A7Y9R0H6)
  sn-glycerol 3-phosphate + NAD(+) = dihydroxyacetone phosphate + NADH + H(+) [RHEA:11092]
  sn-glycerol 3-phosphate + NADP(+) = dihydroxyacetone phosphate + NADPH + H(+) [RHEA:11096]
